(R)-mevalonate degradation in Streptococcus oralis subsp. dentisani

Class: Metabolic intermediate metabolism. Proteins placed by automatic annotation (unreviewed entries).

Sub-pathway: (S)-3-hydroxy-3-methylglutaryl-CoA from (R)-mevalonate
Step 1 of 1: hydroxymethylglutaryl-CoA reductase (EC 1.1.1.88). Genes: CYK16_01005 (A0A2I1UG18)
  (R)-mevalonate + 2 NAD(+) + CoA = (3S)-3-hydroxy-3-methylglutaryl-CoA + 2 NADH + 2 H(+) [RHEA:14833]
